Pathway: Carbon fixation in photosynthetic organisms - Dietzia cinnamea
KEGG pathway dcd00710
Organism: Dietzia cinnamea (Prokaryotes > Bacteria > Actinomycetota > Dietzia)
The steps and any description are KEGG's general ones. This genome's genes are matched to them by orthology.
Only part of this genome's gene assignments is listed here.
Class: Metabolism > Energy metabolism

Reductive pentose phosphate cycle (Calvin cycle) (module M00165, partly present)
1) CO2 + D-Ribulose 1,5-bisphosphate => 3-Phospho-D-glycerate. Reaction R00024.
2) 3-Phospho-D-glycerate => 3-Phospho-D-glyceroyl phosphate. Reaction R01512.
3) 3-Phospho-D-glyceroyl phosphate => D-Glyceraldehyde 3-phosphate. D-Glyceraldehyde 3-phosphate + Orthophosphate + NAD+ <=> 3-Phospho-D-glyceroyl phosphate + NADH + H+ (R01061, EC 1.2.1.12). Catalysed by glyceraldehyde 3-phosphate dehydrogenase (phosphorylating): gap (VYL96_08175).
4) D-Glyceraldehyde 3-phosphate <=> Glycerone phosphate (R01015, EC 5.3.1.1). Catalysed by triosephosphate isomerase (TIM): tpiA (VYL96_08165).
5) D-Glyceraldehyde 3-phosphate + Glycerone phosphate => D-Fructose 1,6-bisphosphate. D-Fructose 1,6-bisphosphate <=> Glycerone phosphate + D-Glyceraldehyde 3-phosphate (R01068, EC 4.1.2.13). Catalysed by fructose-bisphosphate aldolase, class II: fbaA (VYL96_13950).
6) D-Fructose 1,6-bisphosphate => D-Fructose 6-phosphate. D-Fructose 1,6-bisphosphate + H2O <=> D-Fructose 6-phosphate + Orthophosphate (R00762, EC 3.1.3.11). Catalysed by fructose-1,6-bisphosphatase II: glpX (VYL96_10200).
7) D-Fructose 6-phosphate + D-Glyceraldehyde 3-phosphate <=> D-Erythrose 4-phosphate + D-Xylulose 5-phosphate (R01067, EC 2.2.1.1). Catalysed by transketolase: tkt (VYL96_08135).
8) D-Erythrose 4-phosphate + Glycerone phosphate => Sedoheptulose 1,7-bisphosphate. Sedoheptulose 1,7-bisphosphate <=> Glycerone phosphate + D-Erythrose 4-phosphate (R01829, EC 4.1.2.13). Catalysed by fructose-bisphosphate aldolase, class II: fbaA.
9) From the product of step 7: D-Erythrose 4-phosphate + D-Fructose 6-phosphate => Sedoheptulose 7-phosphate + D-Glyceraldehyde 3-phosphate. Sedoheptulose 7-phosphate + D-Glyceraldehyde 3-phosphate <=> D-Erythrose 4-phosphate + D-Fructose 6-phosphate (R08575, EC 2.2.1.2). Catalysed by transaldolase: tal (VYL96_08140).
10) From the product of step 8: Sedoheptulose 1,7-bisphosphate => Sedoheptulose 7-phosphate. Reaction R01845.
11) Sedoheptulose 7-phosphate + D-Glyceraldehyde 3-phosphate <=> D-Ribose 5-phosphate + D-Xylulose 5-phosphate (R01641, EC 2.2.1.1). Catalysed by transketolase: tkt.
12) D-Ribose 5-phosphate => D-Ribulose 5-phosphate. Reaction R01056.
13) From the product of step 11: D-Xylulose 5-phosphate => D-Ribulose 5-phosphate. D-Ribulose 5-phosphate <=> D-Xylulose 5-phosphate (R01529, EC 5.1.3.1). Catalysed by ribulose-phosphate 3-epimerase: rpe (VYL96_08225).
14) D-Ribulose 5-phosphate => D-Ribulose 1,5-bisphosphate. Reaction R01523.

Further reactions
Phosphoenolpyruvate => Oxaloacetate. Orthophosphate + Oxaloacetate <=> H2O + Phosphoenolpyruvate + CO2 (R00345, EC 4.1.1.31). Catalysed by phosphoenolpyruvate carboxylase: ppc (VYL96_00760).
